Resolution of D-Loop Structures

Organism: Gallus gallus
Source: Reactome R-GGA-5693537

Inferred computationally, by protein orthology, from the curated human pathway; names of forms and residue numbers follow that pathway's proteins.

Part of: HDR through Homologous Recombination (HRR)
Contains the pathways:
- Resolution of D-loop Structures through Holliday Junction Intermediates

Evidence (PubMed): 12902160, 20965415

Participating genes (sub-pathways included) (30): A0A8V0X4Y2, ATM, BARD1, BLM, BRCA1, BRCA2, BRIP1, DNA2, EXO1, FIGNL1, FIRRM, GEN1, LOC424727, MRE11, NBN, PALB2, RAD50, RAD51A, RAD51AP1, RAD51B, RAD51C, RAD51D, RBBP8, RMI1, RMI2, SLX4, TOP3A, WRN, XRCC2, XRCC3